tRNA modification in Frigoriglobus tundricola PL17

Genome GCF_013128195.2 (Planctomycetota); 39 of 67 orthologous groups present.

- DusA, tRNA-dihydrouridine synthase (COG0042; EC 1.3.1.91): FTUN_RS18660 (WP_227254952.1, 367 aa), FTUN_RS23400 (WP_227254419.1, 330 aa)
- MiaA, tRNA A37 N6-isopentenylltransferase MiaA (COG0324; EC 2.5.1.75): FTUN_RS14445 (WP_227254898.1, 318 aa)
- MiaB, tRNA A37 methylthiotransferase MiaB (COG0621; EC 2.8.4.3): FTUN_RS08135 (WP_171470323.1, 497 aa), FTUN_RS17080 (WP_171471883.1, 469 aa)
- TsaB, tRNA A37 threonylcarbamoyladenosine modification protein TsaB (COG1214): FTUN_RS22185 (WP_171472757.1, 225 aa)
- TsaC, tRNA A37 threonylcarbamoyladenosine synthetase subunit TsaC/SUA5/YrdC (COG0009; EC 2.7.7.87): FTUN_RS15660 (WP_171471624.1, 266 aa), FTUN_RS15925 (WP_227254915.1, 326 aa)
- TsaD, tRNA A37 threonylcarbamoyltransferase TsaD (COG0533; EC 2.3.1.234): FTUN_RS34235 (WP_171474855.1, 335 aa)
- TsaE, tRNA A37 threonylcarbamoyladenosine biosynthesis protein TsaE (COG0802): FTUN_RS26495 (WP_171473526.1, 153 aa)
- Bud32, tRNA A37 threonylcarbamoyltransferase component Bud32 (COG3642): FTUN_RS02140 (WP_171469273.1, 487 aa), FTUN_RS02145 (WP_171469274.1, 322 aa), FTUN_RS09045 (WP_171470483.1, 1512 aa)
- Trm11, tRNA G10 N-methylase Trm11 (COG1041; EC 2.1.1.214): FTUN_RS02300 (WP_171469301.1, 440 aa)
- TrmB, tRNA G46 N7-methylase TrmB (COG0220; EC 2.1.1.33): FTUN_RS26520 (WP_171473531.1, 250 aa), FTUN_RS28800 (WP_227254497.1, 239 aa)
- TrmD, tRNA G37 N-methylase TrmD (COG0336; EC 2.1.1.228): FTUN_RS00760 (WP_227254692.1, 244 aa)
- MnmA, tRNA U34 2-thiouridine synthase MnmA/TrmU, contains the PP-loop ATPase domain (COG0482; EC 2.8.1.13): FTUN_RS11415 (WP_171470911.1, 357 aa)
- MnmE, tRNA U34 5-carboxymethylaminomethyl modifying GTPase MnmE/TrmE (COG0486): FTUN_RS18050 (WP_171472056.1, 497 aa), FTUN_RS32070 (WP_171474483.1, 440 aa)
- MnmG, tRNA U34 5-carboxymethylaminomethyl modifying enzyme MnmG/GidA (COG0445): FTUN_RS01825 (WP_171469217.1, 629 aa)
- PcnB, tRNA nucleotidyltransferase/poly(A) polymerase (COG0617; EC 2.7.7.72): FTUN_RS41770 (WP_227254592.1, 480 aa)
- QueA, S-adenosylmethionine:tRNA-ribosyltransferase-isomerase (queuine synthetase) (COG0809; EC 2.4.99.17): FTUN_RS12655 (WP_227254873.1, 358 aa)
- QueC, 7-cyano-7-deazaguanine synthase (queuosine biosynthesis) (COG0603; EC 6.3.4.20): FTUN_RS11860 (WP_171470976.1, 227 aa), FTUN_RS19070 (WP_171472230.1, 236 aa)
- QueD, 6-pyruvoyl-tetrahydropterin synthase (COG0720; EC 4.1.2.50): FTUN_RS19075 (WP_171472231.1, 150 aa), FTUN_RS38205 (WP_171475541.1, 163 aa)
- QueE, 7-carboxy-7-deazaguanine synthase NrdG/QueE (COG0602; EC:4.3.99.3): FTUN_RS17930 (WP_227254942.1, 243 aa), FTUN_RS31070 (WP_171474305.1, 276 aa)
- QueFC, NADPH-dependent 7-cyano-7-deazaguanine reductase QueF, C-terminal domain (COG0780; EC 1.7.1.13): FTUN_RS20440 (WP_171472477.1, 124 aa)
- QueG, Epoxyqueuosine reductase QueG (queuosine biosynthesis) (COG1600; EC 1.17.99.6): FTUN_RS21300 (WP_171472615.1, 420 aa)
- Gcd14, tRNA A58 N-methylase Trm61 (COG2519; EC 2.1.1.220): FTUN_RS21865 (WP_171472704.1, 295 aa)
- SelU, tRNA 2-selenouridine synthase SelU, contains rhodanese domain (COG2603; EC 2.5.1.-): FTUN_RS33220 (WP_171474683.1, 367 aa)
- TadA, tRNA(Arg) A34 adenosine deaminase TadA (COG0590; EC 3.5.4.33): FTUN_RS13860 (WP_227254889.1, 172 aa)
- RluF, tRNA(Tyr)-35 pseudouridylate synthase RluF (COG1187): FTUN_RS03560 (WP_171469517.1, 268 aa)
- Tgt, Queuine/archaeosine tRNA-ribosyltransferase (COG0343; EC 2.4.2.29): FTUN_RS19360 (WP_171472284.1, 369 aa)
- Thg1, tRNA(His) 5'-end guanylyltransferase (COG4021; EC 2.7.7.79): FTUN_RS05240 (WP_171469823.1, 269 aa)
- TilS, tRNA(Ile)-lysidine synthase TilS/MesJ or tRNA-C32 2-thiocytidine synthase TtcA (COG0037; EC 6.3.4.19;EC 2.8.1.-): FTUN_RS24840 (WP_171473236.1, 355 aa)
- Trm4, tRNA-C34 or C48 C5-methylase Trm4/Trm9 (COG0144; EC:2.1.1.229;EC 2.1.1.-): FTUN_RS23135 (WP_171472929.1, 504 aa)
- TrmJ, tRNA-C32,U32 (ribose-2'-O)-methylase TrmJ or a related methyltransferase (COG0565; EC 2.1.1.200): FTUN_RS20320 (WP_171472456.1, 266 aa)
- CmoB, tRNA-U34 carboxymethyltransferase CmoB (COG0500; EC 2.5.1.-): FTUN_RS00640 (WP_171469009.1, 423 aa)
- CmoM, tRNA-U34 5-carboxymethoxyuridine methylase CmoM (COG2227; EC:2.1.1.-): FTUN_RS00930 (WP_171469059.1, 239 aa), FTUN_RS05790 (WP_171469915.1, 192 aa), FTUN_RS11590 (WP_171470944.1, 263 aa), FTUN_RS12520 (WP_171471085.1, 256 aa), FTUN_RS13285 (WP_171471211.1, 283 aa), FTUN_RS18140 (WP_171472071.1, 469 aa), FTUN_RS22335 (WP_171472786.1, 523 aa), FTUN_RS22360 (WP_171472791.1, 293 aa), FTUN_RS27465 (WP_227254482.1, 145 aa), FTUN_RS27580 (WP_171473704.1, 265 aa), FTUN_RS30270 (WP_171474165.1, 425 aa), FTUN_RS33825 (WP_171474785.1, 395 aa), FTUN_RS38395 (WP_171475577.1, 325 aa), FTUN_RS42550 (WP_171475885.1, 1760 aa)
- TapT, tRNA-U47 aminocarboxypropyltransferase TapT (COG1187; EC:2.5.1.25): FTUN_RS03560 (WP_171469517.1, 268 aa)
- TrmL, tRNA(Leu) C34 or U34 (ribose-2'-O)-methylase TrmL, contains SPOUT domain (COG0219; EC 2.1.1.207): FTUN_RS41025 (WP_315854412.1, 217 aa)
- TrmR, tRNA 5-hydroxyU34 O-methylase TrmR/YrrM (COG4122; EC 2.1.1.-): FTUN_RS03400 (WP_171469490.1, 194 aa), FTUN_RS12060 (WP_171471008.1, 219 aa), FTUN_RS17600 (WP_171471977.1, 223 aa), FTUN_RS22340 (WP_171472787.1, 224 aa), FTUN_RS40155 (WP_171475893.1, 398 aa)
- Trm14, tRNA-G6 N2-methylase Trm14 (COG0116; EC 2.1.1.256): FTUN_RS17200 (WP_171471906.1, 369 aa), FTUN_RS33325 (WP_227254569.1, 442 aa)
- TruA, tRNA-U38,U39,U40 pseudouridine synthase TruA (COG0101; EC 5.4.99.12): FTUN_RS04005 (WP_171469595.1, 256 aa)
- TruB, tRNA-U55 pseudouridine synthase TruB (COG0130; EC 5.4.99.25): FTUN_RS30930 (WP_227255083.1, 296 aa)
- TruD, tRNA(Glu) U13 pseudouridine synthase TruD (COG0585; EC 5.4.99.27): FTUN_RS00425 (WP_171468968.1, 487 aa), FTUN_RS17545 (WP_171471967.1, 357 aa)
Not found in this genome: MiaE (COG4445), TcdA (COG1179), Pcc1 (COG2892), MnmC (COG4121), CCA1 (COG1746), Cgi121 (COG1617), Pus10 (COG1258), SEN2 (COG1676), SpoU (COG0566), Tan1 (COG1818), TiaS (COG1571), TmcA (COG1444), TmcAL (COG1323), Trl1 (COG5324), Trm5 (COG2520), Trm7 (COG0293), TrmA (COG2265), TrmFO (COG1206), Dcm (COG0270), TrmK (COG2384), TrmN6 (COG4123), TrmO (COG1720), TrmY (COG1901), Trm1 (COG1867), Trm10 (COG2419), Tyw1 (COG0731), Tyw3 (COG1590),  (COG2117)
